L-leucine biosynthesis in Agromyces seonyuensis

Class: Amino-acid biosynthesis. Proteins placed by automatic annotation (unreviewed entries).

Sub-pathway: L-leucine from 3-methyl-2-oxobutanoate
Step 1 of 4: 2-isopropylmalate synthase (EC 2.3.3.13). Genes: leuA (GB864_16930, A0A6I4P104)
  3-methyl-2-oxobutanoate + acetyl-CoA + H2O = (2S)-2-isopropylmalate + CoA + H(+) [RHEA:21524]
Step 2 of 4: 3-isopropylmalate dehydratase (EC 4.2.1.33). Genes: leuD (GB864_03805, A0A6I4NTB3), leuC (GB864_03800, A0A6I4P301)
  (2R,3S)-3-isopropylmalate = (2S)-2-isopropylmalate [RHEA:32287]
Step 3 of 4: 3-isopropylmalate dehydrogenase (EC 1.1.1.85). Genes: leuB (GB864_15315, A0A6I4P4R5)
  (2R,3S)-3-isopropylmalate + NAD(+) = 4-methyl-2-oxopentanoate + CO2 + NADH [RHEA:32271]
Step 4 of 4: branched-chain-amino-acid transaminase (EC 2.6.1.42). Genes: GB864_15320 (A0A6I4P051)
  L-isoleucine + 2-oxoglutarate = (S)-3-methyl-2-oxopentanoate + L-glutamate [RHEA:24801]
  L-valine + 2-oxoglutarate = 3-methyl-2-oxobutanoate + L-glutamate [RHEA:24813]
  L-leucine + 2-oxoglutarate = 4-methyl-2-oxopentanoate + L-glutamate [RHEA:18321]
